Organism: Cedecea lapagei. Proteins placed by automatic annotation (unreviewed entries).

Other members. Genes: kbaY (NCTC11466_04122, A0A3S4JEH2), kbaZ (NCTC11466_04116, A0A3S4K2E9)

Pathway: D-tagatose 6-phosphate degradation (carbohydrate metabolism) in Cedecea lapagei.
